Pathway: Arginine and proline metabolism - Pseudomonas allii To-1
KEGG pathway pdal00330
Organism: Pseudomonas allii To-1 (Prokaryotes > Bacteria > other Gammaproteobacteria > Pseudomonadales)
Projected from a reference pathway through KEGG orthologs, so not all of it need apply to this organism.
Only part of this genome's gene assignments is listed here.
Class: Metabolism > Amino acid metabolism

Proline degradation, proline => glutamate (module M00970, complete in this genome):
Step 1: L-Proline => (S)-1-Pyrroline-5-carboxylate. L-Proline + Quinone <=> (S)-1-Pyrroline-5-carboxylate + Hydroquinone (R01253, EC 1.5.5.2). Catalysed by RHH-type transcriptional regulator, proline utilization regulon repressor / proline dehydrogenase / delta 1-pyrroline-5-carboxylate dehydrogenase: putA (PALTO1_04360).
Step 2: (S)-1-Pyrroline-5-carboxylate <=> L-Glutamate 5-semialdehyde. L-Glutamate 5-semialdehyde <=> (S)-1-Pyrroline-5-carboxylate + H2O (R03314). Non-enzymatic.
Step 3: L-Glutamate 5-semialdehyde => L-Glutamate. L-Glutamate 5-semialdehyde + NADP+ + H2O <=> L-Glutamate + NADPH + H+ (R13148, EC 1.2.1.88). Catalysed by RHH-type transcriptional regulator, proline utilization regulon repressor / proline dehydrogenase / delta 1-pyrroline-5-carboxylate dehydrogenase: putA.

Further reactions:
  L-Arginine => N2-Succinyl-L-arginine. Succinyl-CoA + L-Arginine <=> CoA + N2-Succinyl-L-arginine (R00832, EC 2.3.1.109). Catalysed by arginine N-succinyltransferase: astA (PALTO1_45890), aruF (PALTO1_45900).
  L-Glutamate 5-semialdehyde => L-Glutamate. L-Glutamate 5-semialdehyde + NAD+ + H2O <=> L-Glutamate + NADH + H+ (R00245, EC 1.2.1.88). Catalysed by RHH-type transcriptional regulator, proline utilization regulon repressor / proline dehydrogenase / delta 1-pyrroline-5-carboxylate dehydrogenase: putA.
  (S)-1-Pyrroline-5-carboxylate => L-Glutamate. (S)-1-Pyrroline-5-carboxylate + NAD+ + 2 H2O <=> L-Glutamate + NADH + H+ (R00707, EC 1.2.1.88). Catalysed by RHH-type transcriptional regulator, proline utilization regulon repressor / proline dehydrogenase / delta 1-pyrroline-5-carboxylate dehydrogenase: putA.
  L-4-Hydroxyglutamate semialdehyde => L-erythro-4-Hydroxyglutamate. L-erythro-4-Hydroxyglutamate + NADH + H+ <=> L-4-Hydroxyglutamate semialdehyde + NAD+ + H2O (R05051, EC 1.2.1.88). Catalysed by RHH-type transcriptional regulator, proline utilization regulon repressor / proline dehydrogenase / delta 1-pyrroline-5-carboxylate dehydrogenase: putA.
  L-1-Pyrroline-3-hydroxy-5-carboxylate => L-erythro-4-Hydroxyglutamate. L-1-Pyrroline-3-hydroxy-5-carboxylate + NAD+ + 2 H2O <=> L-erythro-4-Hydroxyglutamate + NADH + H+ (R04444, EC 1.2.1.88). Catalysed by RHH-type transcriptional regulator, proline utilization regulon repressor / proline dehydrogenase / delta 1-pyrroline-5-carboxylate dehydrogenase: putA.
  L-1-Pyrroline-3-hydroxy-5-carboxylate => L-erythro-4-Hydroxyglutamate. L-1-Pyrroline-3-hydroxy-5-carboxylate + NADP+ + 2 H2O <=> L-erythro-4-Hydroxyglutamate + NADPH + H+ (R04445, EC 1.2.1.88). Catalysed by RHH-type transcriptional regulator, proline utilization regulon repressor / proline dehydrogenase / delta 1-pyrroline-5-carboxylate dehydrogenase: putA.

Modules complete in this genome:
  Proline degradation, proline => glutamate (M00970)
